L-arginine biosynthesis in Gossypium aridum

Class: Amino-acid biosynthesis. Proteins placed by automatic annotation (unreviewed entries).

Sub-pathway: N(2)-acetyl-L-ornithine from L-glutamate
Step 1 of 4: amino-acid N-acetyltransferase (EC 2.3.1.1). Genes: Goari_019156 (A0A7J8WRU6)
  L-glutamate + acetyl-CoA = N-acetyl-L-glutamate + CoA + H(+) [RHEA:24292]

Not placed at a step:
Other members. Genes: Goari_014429 (A0A7J8XHX1), Goari_002542 (A0A7J8Y8L9)
